EMBL GEMs Litorimicrobium taeanense DSM 22007: Histidine metabolism
Organism: Litorimicrobium taeanense DSM 22007
12 reactions and 15 genes.
The model file names no subsystems; reactions are grouped by the subsystem or pathway that their identifiers have in BiGG, VMH, KEGG or MetaCyc, so a group may be only a fragment of its pathway.

reaction | equation | compartment | EC | gene rule | PMID
ALLTAHr: Allantoate amidinohydrolase  reversible | Allantoate + H2O <-> (-)-Ureidoglycolate + Urea | cytosol | 3.5.3.4 | WP_090270659.1 | -
NFORGLUAH: N-Formyl-L-glutamate amidohydrolase | H2O + N-Formyl-L-glutamate -> Formate + L-Glutamate + 2 H+ | cytosol | 3.5.1.68 | WP_090270645.1 | -
HSTPT: Histidinol-phosphate transaminase | L-Glutamate + 3-(Imidazol-4-yl)-2-oxopropyl phosphate -> 2-Oxoglutarate + L-Histidinol phosphate | cytosol | 2.6.1.9 | WP_090269771.1 | -
HISTP: Histidinol-phosphatase | H2O + L-Histidinol phosphate -> L-Histidinol + Phosphate | cytosol | 3.1.3.15 | WP_090268952.1 | -
HISTD: Histidinol dehydrogenase | H2O + L-Histidinol + 2 Nicotinamide adenine dinucleotide -> 3 H+ + L-Histidine + 2 Nicotinamide adenine dinucleotide - reduced | cytosol | 1.1.1.23 | WP_090269223.1 or WP_090270092.1 | -
PRPPS: Phosphoribosylpyrophosphate synthetase | ATP + Alpha-D-Ribose 5-phosphate <-> AMP + H+ + 5-Phospho-alpha-D-ribose 1-diphosphate | cytosol | 2.7.6.1 | WP_009820157.1 or WP_090270459.1 | -
ATPPRT: ATP phosphoribosyltransferase | ATP + 5-Phospho-alpha-D-ribose 1-diphosphate -> Diphosphate + 1-(5-Phosphoribosyl)-ATP | cytosol | 2.4.2.17 | WP_090270081.1 | -
PRATPP: Phosphoribosyl-ATP pyrophosphatase | H2O + 1-(5-Phosphoribosyl)-ATP -> H+ + Diphosphate + 1-(5-Phosphoribosyl)-AMP | cytosol | 3.6.1.31 | WP_090267551.1 or WP_090270754.1 | -
PRAMPC: Phosphoribosyl-AMP cyclohydrolase | H2O + 1-(5-Phosphoribosyl)-AMP -> 1-(5-Phosphoribosyl)-5-[(5-phosphoribosylamino)methylideneamino]imidazole-4-carboxamide | cytosol | 3.5.4.19 | WP_090267551.1 or WP_090270754.1 | -
PRMICI: 1-(5-phosphoribosyl)-5-[(5-phosphoribosylamino)methylideneamino)imidazole-4-carboxamide isomerase | 1-(5-Phosphoribosyl)-5-[(5-phosphoribosylamino)methylideneamino]imidazole-4-carboxamide <-> 5-[(5-phospho-1-deoxyribulos-1-ylamino)methylideneamino]-1-(5-phosphoribosyl)imidazole-4-carboxamide | cytosol | 5.3.1.16 | WP_090270752.1 | -
IG3PS: Imidazole-glycerol-3-phosphate synthase | L-Glutamine + 5-[(5-phospho-1-deoxyribulos-1-ylamino)methylideneamino]-1-(5-phosphoribosyl)imidazole-4-carboxamide -> 5-Amino-1-(5-Phospho-D-ribosyl)imidazole-4-carboxamide + D-erythro-1-(Imidazol-4-yl)glycerol 3-phosphate + L-Glutamate + H+ | cytosol | 4.1.3.- | WP_090270749.1 and WP_090270753.1 | -
IGPDH: Imidazoleglycerol-phosphate dehydratase | D-erythro-1-(Imidazol-4-yl)glycerol 3-phosphate -> H2O + 3-(Imidazol-4-yl)-2-oxopropyl phosphate | cytosol | 4.2.1.19 | WP_090270840.1 | -

Genes: WP_090270659.1, WP_090270081.1, WP_090269223.1, WP_090270092.1, WP_090268952.1, WP_090269771.1, WP_090270749.1, WP_090270753.1, WP_090270840.1, WP_090270645.1, WP_090267551.1, WP_090270754.1, WP_090270752.1, WP_009820157.1, WP_090270459.1